A KEGG organism pathway
Organism: Limibacterium fermenti (Prokaryotes > Bacteria > Bacteroidota > Limibacterium)
Genes are placed on KEGG's reference pathway by orthology. The organism may not use every step.
Only part of this genome's gene assignments is listed here.

Reaction sequence 1 (genes listed for only part of it):
(1) 3-Phospho-D-glycerate => 3-Phosphonooxypyruvate. Reaction R01513.
(2) 3-Phosphonooxypyruvate => O-Phospho-L-serine. O-Phospho-L-serine + 2-Oxoglutarate <=> 3-Phosphonooxypyruvate + L-Glutamate (R04173, EC 2.6.1.52). Catalysed by phosphoserine aminotransferase: serC (ABNK31_11580).
(3) O-Phospho-L-serine => L-Serine. O-Phospho-L-serine + H2O <=> L-Serine + Orthophosphate (R00582, EC 3.1.3.3). Catalysed by phosphoserine phosphatase: serB (ABNK31_07500).

Further reactions:
  Glycine => L-Serine. 5,10-Methylenetetrahydrofolate + Glycine + H2O <=> Tetrahydrofolate + L-Serine (R00945, EC 2.1.2.1). Catalysed by glycine hydroxymethyltransferase: glyA (ABNK31_03185).
  2-Phospho-D-glycerate <=> Phosphoenolpyruvate. 2-Phospho-D-glycerate <=> Phosphoenolpyruvate + H2O (R00658, EC 4.2.1.11). Catalysed by enolase 1/2/3: eno (ABNK31_17555).
  D-Fructose 6-phosphate => D-Fructose 1,6-bisphosphate. ATP + D-Fructose 6-phosphate <=> ADP + D-Fructose 1,6-bisphosphate (R00756, EC 2.7.1.11). Catalysed by 6-phosphofructokinase 1: pfkA (ABNK31_10680).
  L-Serine => 5,10-Methylenetetrahydromethanopterin. L-Serine + 5,6,7,8-Tetrahydromethanopterin <=> 5,10-Methylenetetrahydromethanopterin + Glycine + H2O (R09099, EC 2.1.2.1). Catalysed by glycine hydroxymethyltransferase: glyA.
  2-Phospho-D-glycerate <=> 3-Phospho-D-glycerate (R01518, EC 5.4.2.11). Catalysed by 2,3-bisphosphoglycerate-dependent phosphoglycerate mutase: gpmA (ABNK31_16450).

This pathway is Methane metabolism - Limibacterium fermenti.
KEGG pathway lfg00680
Class: Metabolism > Energy metabolism

Methane is metabolized principally by methanotrophs and methanogens in the global carbon cycle. Methanotrophs consume methane as the only source of carbon, while methanogens produce methane as a metabolic byproduct. Methylotrophs, which are microorganisms that can obtain energy for growth by oxidizing one-carbon compounds, such as methanol and methane, are situated between methanotrophs and methanogens. Methanogens can obtain energy for growth by converting a limited number of substrates to methane under anaerobic conditions. Three types of methanogenic pathways are known: CO2 to methane, methanol to methane, and acetate to methane. Methanogens use 2-mercaptoethanesulfonate (CoM; coenzyme M) as the terminal methyl carrier in methanogenesis and have four enzymes for CoM biosynthesis. Coenzyme B-Coenzyme M heterodisulfide reductase (Hdr), requiring for the final reaction steps of methanogenic pathway, is divided into two types: cytoplasmic HdrABC in most methanogens and membrane-bound HdrED in Methanosarcina species. In methanotrophs and methyltrophs methane is oxidized to form formaldehyde, which is at the diverging point for further oxidation to CO2 for energy source and assimilation for biosynthesis. There are three pathways that convert formaldehyde to C2 or C3 compounds: serine pathway, ribulose monophosphate pathway, and xylulose monophosphate pathway. The first two pathways are found in prokaryotes and the third is found in yeast. As a special case of methylotrophs, various amines can be used as carbon sources in trimethylamine metabolism.
